Organism: Solanum tuberosum
Source: MapMan bin assignment (PLAZA 5.0)

Genes assigned to this bin (1):
- PGSC0003DMG400025085

MapMan bin: Solute transport > primary active transport > VHP PPase family > proton-translocating pyrophosphatase (VHP2)
Identifier: 24.1.4.2
Parent bin: Solute transport > primary active transport > VHP PPase family
